Organism: Actinidia chinensis
Source: MapMan bin assignment (PLAZA 5.0)

Genes assigned to this bin (2):
- Actinidia18746
- Actinidia35278

MapMan bin: Photosynthesis > photophosphorylation > cytochrome b6/f complex > assembly > CCS cytochrome f/c6 maturation system (system II) > assembly factor (Ccs5/CcdA)
Identifier: 1.1.2.9.2.3
Parent bin: Photosynthesis > photophosphorylation > cytochrome b6/f complex > assembly > CCS cytochrome f/c6 maturation system (system II)
